Pathway: Pyruvate metabolism - Aster yellows witches'-broom phytoplasma AYWB
KEGG pathway ayw00620
Organism: Aster yellows witches'-broom phytoplasma AYWB (Prokaryotes > Bacteria > Mycoplasmatota > Phytoplasma)
Derived from the reference map by orthology, which does not show that the pathway is active here.
Class: Metabolism > Carbohydrate metabolism

Pyruvate oxidation, pyruvate => acetyl-CoA (module M00307, complete in this genome)
(1) Pyruvate + Thiamin diphosphate => 2-(alpha-Hydroxyethyl)thiamine diphosphate. Pyruvate + Thiamin diphosphate <=> 2-(alpha-Hydroxyethyl)thiamine diphosphate + CO2 (R00014, EC 1.2.4.1). Catalysed by pyruvate dehydrogenase E1 component subunit alpha: acoA (AYWB_136); pyruvate dehydrogenase E1 component subunit beta: acoB (AYWB_137).
(2) 2-(alpha-Hydroxyethyl)thiamine diphosphate + Enzyme N6-(lipoyl)lysine <=> [Dihydrolipoyllysine-residue acetyltransferase] S-acetyldihydrolipoyllysine + Thiamin diphosphate (R03270, EC 1.2.4.1). Catalysed by pyruvate dehydrogenase E1 component subunit alpha: acoA; pyruvate dehydrogenase E1 component subunit beta: acoB.
(3) [Dihydrolipoyllysine-residue acetyltransferase] S-acetyldihydrolipoyllysine <=> Acetyl-CoA + Enzyme N6-(dihydrolipoyl)lysine. Acetyl-CoA + Enzyme N6-(dihydrolipoyl)lysine <=> CoA + [Dihydrolipoyllysine-residue acetyltransferase] S-acetyldihydrolipoyllysine (R02569, EC 2.3.1.12). Catalysed by pyruvate dehydrogenase E2 component (dihydrolipoyllysine-residue acetyltransferase): aceF (AYWB_138).
  Alternative to steps 1-3: Pyruvate => Acetyl-CoA. Pyruvate + CoA + NAD+ <=> Acetyl-CoA + CO2 + NADH + H+ (R00209, EC 1.2.1.104). Catalysed by pyruvate dehydrogenase E1 component subunit alpha: acoA; pyruvate dehydrogenase E1 component subunit beta: acoB; dihydrolipoyl dehydrogenase: lpd (AYWB_139); pyruvate dehydrogenase E2 component (dihydrolipoyllysine-residue acetyltransferase): aceF.
(4) Enzyme N6-(dihydrolipoyl)lysine <=> Enzyme N6-(lipoyl)lysine. Enzyme N6-(dihydrolipoyl)lysine + NAD+ <=> Enzyme N6-(lipoyl)lysine + NADH + H+ (R07618, EC 1.8.1.4). Catalysed by dihydrolipoyl dehydrogenase: lpd.

Phosphate acetyltransferase-acetate kinase pathway, acetyl-CoA => acetate (module M00579, complete in this genome)
(1) Acetyl-CoA <=> Acetyl phosphate. Acetyl-CoA + Orthophosphate <=> CoA + Acetyl phosphate (R00230, EC 2.3.1.8). Catalysed by putative phosphotransacetylase: pduL (AYWB_646).
(2) Acetyl phosphate <=> Acetate. ATP + Acetate <=> ADP + Acetyl phosphate (R00315, EC 2.7.2.1). Catalysed by acetate kinase: ackA (AYWB_560).

Further reactions
  Phosphoenolpyruvate => Pyruvate. ATP + Pyruvate <=> ADP + Phosphoenolpyruvate (R00200, EC 2.7.1.40). Catalysed by pyruvate kinase: pykF (AYWB_434).
  (S)-Malate <=> Pyruvate. (S)-Malate + NAD+ <=> Pyruvate + CO2 + NADH + H+ (R00214, EC 1.1.1.38). Catalysed by malate dehydrogenase (oxaloacetate-decarboxylating): sfcA (AYWB_051).
  Phosphoenolpyruvate => Pyruvate. Nucleoside triphosphate + Pyruvate <=> NDP + Phosphoenolpyruvate (R02320, EC 2.7.1.40). Catalysed by pyruvate kinase: pykF.

Modules complete in this genome
  Phosphate acetyltransferase-acetate kinase pathway, acetyl-CoA => acetate (M00579)
  Pyruvate oxidation, pyruvate => acetyl-CoA (M00307)
